Aminobenzoate degradation - Kushneria phosphatilytica
KEGG pathway kuy00627
Organism: Kushneria phosphatilytica (Prokaryotes > Bacteria > other Gammaproteobacteria > Kushneria)
Genes are placed on KEGG's reference pathway by orthology. The organism may not use every step.
Class: Metabolism > Xenobiotics biodegradation and metabolism

Reactions:
Benzoyl phosphate => Benzoate. Benzoyl phosphate + H2O <=> Benzoate + Orthophosphate (R01421, EC 3.6.1.7). Catalysed by acylphosphatase: FY550_08340.
(S)-4-Hydroxymandelate => 4-Hydroxyphenylglyoxylate. (S)-4-Hydroxymandelate + Acceptor <=> 4-Hydroxyphenylglyoxylate + Reduced acceptor (R04160, EC 1.1.99.31). Catalysed by (S)-mandelate dehydrogenase: FY550_01725.
(S)-Mandelate => alpha-Oxo-benzeneacetic acid. (S)-Mandelate + FMN <=> alpha-Oxo-benzeneacetic acid + Reduced FMN (R07664, EC 1.1.99.31). Catalysed by (S)-mandelate dehydrogenase: FY550_01725.
Phenol => 4-Hydroxybenzoate. 4-Hydroxybenzoate <=> Phenol + CO2 (R01238, EC 4.1.1.61). Catalysed by flavin prenyltransferase: FY550_15890.
Benzamide => Benzoate. Benzamide + H2O <=> Benzoate + Ammonia (R05590, EC 3.5.1.4). Catalysed by amidase: FY550_02680.
